Folate metabolism in Gemmiger formicilis ERR2221191
Subsystem of AGORA2 Gemmiger formicilis ERR2221191, a genome-scale metabolic model of Gemmiger formicilis ERR2221191, version 2.01. It holds 9 reactions and 5 genes.
Reactions are grouped by the subsystem they have in other AGORA2 strains.

1. dihydrofolate synthase (DHFS), EC 6.3.2.12
   ATP + Dihydropteroate + L-glutamate → ADP + 7,8-Dihydrofolate + H+ + phosphate  (cytoplasm)
   Genes: ERR2221191.contigs.RAST.CDS.361 and ERR2221191.contigs.RAST.CDS.361

2. tetrahydrofolate NADP oxidoreductase, reversed (FOLRrev), EC 1.5.1.3
   Folate + H+ + 2 NADPH → 2 NADP+ + 5,6,7,8-Tetrahydrofolate  (cytoplasm)

3. TetrahydrofolateL-glutamate gamma-ligase (ADP-forming) (FPGS_tm), EC 6.3.2.17
   ATP + L-glutamate + 5,6,7,8-Tetrahydrofolate → ADP + H+ + phosphate + Tetrahydrofolyl-[Glu](2)  (cytoplasm)
   Genes: ERR2221191.contigs.RAST.CDS.361 and ERR2221191.contigs.RAST.CDS.361

4. Formate-Tetrahydrofolate Ligase (FTHFL), EC 6.3.2.17
   ATP + Formate + 5,6,7,8-Tetrahydrofolate → 10-Formyltetrahydrofolate + ADP + phosphate  (cytoplasm)
   Genes: ERR2221191.contigs.RAST.CDS.2977

5. Folylpolyglutamate Synthetase (10Fthf) (FPGS7), EC 6.3.2.17
   10-Formyltetrahydrofolate + ATP + 4 L-glutamate → 10-formyltetrahydrofolate-[Glu](5) + ADP + 3 H2O + H+ + phosphate  (cytoplasm)
   Genes: ERR2221191.contigs.RAST.CDS.361 and ERR2221191.contigs.RAST.CDS.361

6. Methenyltetrahydrofolate Cyclohydrolase (MTHFC), EC 3.5.4.9
   H2O + 5,10-Methenyltetrahydrofolate ⇌ 10-Formyltetrahydrofolate + H+  (cytoplasm)
   Genes: ERR2221191.contigs.RAST.CDS.2977 or (ERR2221191.contigs.RAST.CDS.2883 and ERR2221191.contigs.RAST.CDS.2883)

7. 5-Formethyltetrahydrofolate Cyclo-Ligase (FTHFCL), EC 6.3.3.2
   5-formyltetrahydrofolate(2-) + ATP → ADP + 5,10-Methenyltetrahydrofolate + phosphate  (cytoplasm)
   Genes: ERR2221191.contigs.RAST.CDS.907

8. Methylenetetrahydrofolate Dehydrogenase (NADP) (MTHFD), EC 1.5.1.5
   5,10-Methylenetetrahydrofolate + NADP+ ⇌ 5,10-Methenyltetrahydrofolate + NADPH  (cytoplasm)
   Genes: ERR2221191.contigs.RAST.CDS.2883 and ERR2221191.contigs.RAST.CDS.2883

9. methylenetetrahydrofolate reductase NADPH2 (METFR), EC 1.5.1.20
   5-Methyltetrahydrofolate + NADP+ ⇌ 2 H+ + 5,10-Methylenetetrahydrofolate + NADPH  (cytoplasm)
   Genes: ERR2221191.contigs.RAST.CDS.3057

Genes: ERR2221191.contigs.RAST.CDS.361, ERR2221191.contigs.RAST.CDS.907, ERR2221191.contigs.RAST.CDS.2977, ERR2221191.contigs.RAST.CDS.3057, ERR2221191.contigs.RAST.CDS.2883